Gut microbiome atlas model msp_0156: Transport
Organism: unclassified Parabacteroides (metagenomic species pangenome msp_0156)
169 reactions.
The model file names no subsystems; reactions are grouped by the subsystem or pathway that their identifiers have in BiGG, VMH, KEGG or MetaCyc, so a group may be only a fragment of its pathway.

1. cytochrome-c peroxidase (rxn13687), EC 1.11.1.5
   2 Cytochrome c2+ [cytosol] + 2 H+ [extracellular] + H2O2 [extracellular] -> 2 Cytochrome c3+ [cytosol] + 2 H2O [extracellular]

2. t_Cl
   Cl- [boundary] <-> Cl- [cytosol]

3. t_Sulfate
   Sulfate [boundary] <-> Sulfate [cytosol]

4. t_Cu2+
   Cu2+ [boundary] <-> Cu2+ [cytosol]

5. t_Mg
   Mg [boundary] <-> Mg [cytosol]

6. t_Ca2+
   Ca2+ [boundary] <-> Ca2+ [cytosol]

7. t_NH3
   NH3 [boundary] <-> NH3 [cytosol]

8. t_H2O
   H2O [boundary] <-> H2O [cytosol]

9. t_Biomass
   Biomass [boundary] <-> Biomass [cytosol]

10. t_Butyrate
   Butyrate [boundary] <-> Butyrate [cytosol]

11. t_D-Lactate
   D-Lactate [boundary] <-> D-Lactate [cytosol]

12. t_Ethanol
   Ethanol [boundary] <-> Ethanol [cytosol]

13. t_Formate
   Formate [boundary] <-> Formate [cytosol]

14. t_H2
   H2 [boundary] <-> H2 [cytosol]

15. t_L-Lactate
   L-Lactate [boundary] <-> L-Lactate [cytosol]

16. t_Nitrite
   Nitrite [boundary] <-> Nitrite [cytosol]

17. t_Phosphate
   Phosphate [boundary] <-> Phosphate [cytosol]

18. t_Propionate
   Propionate [boundary] <-> Propionate [cytosol]

19. t_O2
   O2 [boundary] <-> O2 [cytosol]

20. t_D-Glucose
   D-Glucose [boundary] <-> D-Glucose [cytosol]

21. t_CO2
   CO2 [boundary] <-> CO2 [cytosol]

22. t_Acetate
   Acetate [boundary] <-> Acetate [cytosol]

23. t_Succinate
   Succinate [boundary] <-> Succinate [cytosol]

24. t_(S,S)-2,3-Butanediol
   (S,S)-2,3-Butanediol [boundary] <-> (S,S)-2,3-Butanediol [cytosol]

25. t_H2S
   H2S [boundary] <-> H2S [cytosol]

26. t_Fe2
   Fe2+ [boundary] <-> Fe2+ [cytosol]

27. t_fe3
   fe3 [boundary] <-> fe3 [cytosol]

28. t_Acetaldehyde
   Acetaldehyde [boundary] <-> Acetaldehyde [cytosol]

29. t_Adenosine
   Adenosine [boundary] <-> Adenosine [cytosol]

30. t_AMP
   AMP [boundary] <-> AMP [cytosol]

31. t_Amylotriose
   Amylotriose [boundary] <-> Amylotriose [cytosol]

32. t_BIOT
   BIOT [boundary] <-> BIOT [cytosol]

33. t_Choline
   Choline [boundary] <-> Choline [cytosol]

34. t_Cytidine
   Cytidine [boundary] <-> Cytidine [cytosol]

35. t_Cytosine
   Cytosine [boundary] <-> Cytosine [cytosol]

36. t_DAlanine
   D-Alanine [boundary] <-> D-Alanine [cytosol]

37. t_Deoxyadenosine
   Deoxyadenosine [boundary] <-> Deoxyadenosine [cytosol]

38. t_Deoxycytidine
   Deoxycytidine [boundary] <-> Deoxycytidine [cytosol]

39. t_Deoxyguanosine
   Deoxyguanosine [boundary] <-> Deoxyguanosine [cytosol]

40. t_Deoxyinosine
   Deoxyinosine [boundary] <-> Deoxyinosine [cytosol]

41. t_Deoxyuridine
   Deoxyuridine [boundary] <-> Deoxyuridine [cytosol]

42. t_DRibose
   D-Ribose [boundary] <-> D-Ribose [cytosol]

43. t_DSerine
   D-Serine [boundary] <-> D-Serine [cytosol]

44. t_GLUM
   GLUM [boundary] <-> GLUM [cytosol]

45. t_Glycerol
   Glycerol [boundary] <-> Glycerol [cytosol]

46. t_GSH
   GSH [boundary] <-> GSH [cytosol]

47. t_Guanine
   Guanine [boundary] <-> Guanine [cytosol]

48. t_H2S2O3
   H2S2O3 [boundary] <-> H2S2O3 [cytosol]

49. t_Heme
   Heme [boundary] <-> Heme [cytosol]

50. t_Homocysteine
   Homocysteine [boundary] <-> Homocysteine [cytosol]

51. t_HYXN
   HYXN [boundary] <-> HYXN [cytosol]

52. t_Inosine
   Inosine [boundary] <-> Inosine [cytosol]

53. t_LACT
   LACT [boundary] <-> LACT [cytosol]

54. t_LAlanine
   L-Alanine [boundary] <-> L-Alanine [cytosol]

55. t_LArabinose
   L-Arabinose [boundary] <-> L-Arabinose [cytosol]

56. t_LArginine
   L-Arginine [boundary] <-> L-Arginine [cytosol]

57. t_LAsparagine
   L-Asparagine [boundary] <-> L-Asparagine [cytosol]

58. t_LAspartate
   L-Aspartate [boundary] <-> L-Aspartate [cytosol]

59. t_LCysteine
   L-Cysteine [boundary] <-> L-Cysteine [cytosol]

60. t_LGlutamate
   L-Glutamate [boundary] <-> L-Glutamate [cytosol]

61. t_LGlutamine
   L-Glutamine [boundary] <-> L-Glutamine [cytosol]

62. t_LHistidine
   L-Histidine [boundary] <-> L-Histidine [cytosol]

63. t_LInositol
   L-Inositol [boundary] <-> L-Inositol [cytosol]

64. t_LIsoleucine
   L-Isoleucine [boundary] <-> L-Isoleucine [cytosol]

65. t_LLeucine
   L-Leucine [boundary] <-> L-Leucine [cytosol]

66. t_LLysine
   L-Lysine [boundary] <-> L-Lysine [cytosol]

67. t_LMethionine
   L-Methionine [boundary] <-> L-Methionine [cytosol]

68. t_LPhenylalanine
   L-Phenylalanine [boundary] <-> L-Phenylalanine [cytosol]

69. t_LThreonine
   L-Threonine [boundary] <-> L-Threonine [cytosol]

70. t_LTryptophan
   L-Tryptophan [boundary] <-> L-Tryptophan [cytosol]

71. t_LTyrosine
   L-Tyrosine [boundary] <-> L-Tyrosine [cytosol]

72. t_LValine
   L-Valine [boundary] <-> L-Valine [cytosol]

73. t_Maltose
   Maltose [boundary] <-> Maltose [cytosol]

74. t_Niacin
   Niacin [boundary] <-> Niacin [cytosol]

75. t_Ornithine
   Ornithine [boundary] <-> Ornithine [cytosol]

76. t_PPi
   PPi [boundary] <-> PPi [cytosol]

77. t_Pyridoxol
   Pyridoxol [boundary] <-> Pyridoxol [cytosol]

78. t_XAN
   XAN [boundary] <-> XAN [cytosol]

79. t_5Deoxyadenosine
   5'-Deoxyadenosine [boundary] <-> 5'-Deoxyadenosine [cytosol]

80. t_Acetoacetate
   Acetoacetate [boundary] <-> Acetoacetate [cytosol]

81. t_BET
   BET [boundary] <-> BET [cytosol]

82. t_Calomide
   Calomide [boundary] <-> Calomide [cytosol]

83. t_Carnosine
   Carnosine [boundary] <-> Carnosine [cytosol]

84. t_Cbl
   Cbl [boundary] <-> Cbl [cytosol]

85. t_Citrate
   Citrate [boundary] <-> Citrate [cytosol]

86. t_CysGly
   Cys-Gly [boundary] <-> Cys-Gly [cytosol]

87. t_Glycine
   Glycine [boundary] <-> Glycine [cytosol]

88. t_Glycolaldehyde
   Glycolaldehyde [boundary] <-> Glycolaldehyde [cytosol]

89. t_LProline
   L-Proline [boundary] <-> L-Proline [cytosol]

90. t_Maltohexaose
   Maltohexaose [boundary] <-> Maltohexaose [cytosol]

91. t_Methanol
   Methanol [boundary] <-> Methanol [cytosol]

92. t_NAcetylDglucosamine
   N-Acetyl-D-glucosamine [boundary] <-> N-Acetyl-D-glucosamine [cytosol]

93. t_PM
   PM [boundary] <-> PM [cytosol]

94. t_Putrescine
   Putrescine [boundary] <-> Putrescine [cytosol]

95. t_Pyridoxal
   Pyridoxal [boundary] <-> Pyridoxal [cytosol]

96. t_Riboflavin
   Riboflavin [boundary] <-> Riboflavin [cytosol]

97. t_Sorbitol
   Sorbitol [boundary] <-> Sorbitol [cytosol]

98. t_Spermidine
   Spermidine [boundary] <-> Spermidine [cytosol]

99. t_Sucrose
   Sucrose [boundary] <-> Sucrose [cytosol]

100. t_Taurine
   Taurine [boundary] <-> Taurine [cytosol]

101. t_Thiamin
   Thiamin [boundary] <-> Thiamin [cytosol]

102. t_Thymidine
   Thymidine [boundary] <-> Thymidine [cytosol]

103. t_Thyminose
   Thyminose [boundary] <-> Thyminose [cytosol]

104. t_TRHL
   TRHL [boundary] <-> TRHL [cytosol]

105. t_Uracil
   Uracil [boundary] <-> Uracil [cytosol]

106. t_Uridine
   Uridine [boundary] <-> Uridine [cytosol]

107. t_Mn2+
   Mn2+ [boundary] <-> Mn2+ [cytosol]

108. t_Formaldehyde
   Formaldehyde [boundary] <-> Formaldehyde [cytosol]

109. t_Fumarate
   Fumarate [boundary] <-> Fumarate [cytosol]

110. t_Oxidized glutathione
   Oxidized glutathione [boundary] <-> Oxidized glutathione [cytosol]

111. t_Adenine
   Adenine [boundary] <-> Adenine [cytosol]

112. t_Nicotinamide
   Nicotinamide [boundary] <-> Nicotinamide [cytosol]

113. t_4-Hydroxybenzoate
   4-Hydroxybenzoate [boundary] <-> 4-Hydroxybenzoate [cytosol]

114. t_Co2+
   Co2+ [boundary] <-> Co2+ [cytosol]

115. t_D-Glutamate
   D-Glutamate [boundary] <-> D-Glutamate [cytosol]

116. t_Nitrate
   Nitrate [boundary] <-> Nitrate [cytosol]

117. t_Chorismate
   Chorismate [boundary] <-> Chorismate [cytosol]

118. t_Folate
   Folate [boundary] <-> Folate [cytosol]

119. t_N-Acetyl-D-mannosamine
   N-Acetyl-D-mannosamine [boundary] <-> N-Acetyl-D-mannosamine [cytosol]

120. t_Siroheme
   Siroheme [boundary] <-> Siroheme [cytosol]

121. t_Selenate
   Selenate [boundary] <-> Selenate [cytosol]

122. t_Menaquinone 7
   Menaquinone 7 [boundary] <-> Menaquinone 7 [cytosol]

123. NADH dehydrogenase (menaquinone-7 & 4 protons) (rxn13727), EC 1.6.5.3
   NADH [cytosol] + 5 H+ [cytosol] + Menaquinone 7 [cytosol] -> NAD [cytosol] + mql7 [cytosol] + 4 H+ [extracellularC]

124. Nitrite Reductase (rxn13735), EC 1.7.2.2
   3 mql7 [cytosol] + 2 H+ [extracellular] + Nitrite [extracellular] -> 3 Menaquinone 7 [cytosol] + NH3 [extracellular] + 2 H2O [extracellular]

125. NADH dehydrogenase (Menaquinone 7 & 2 protons) (rxn12665)
   NADH [cytosol] + 3 H+ [cytosol] + Menaquinone 7 [cytosol] -> NAD [cytosol] + mql7 [cytosol] + 2 H+ [extracellularC]

126. t_2-Demethylmenaquinone 8
   2-Demethylmenaquinone 8 [boundary] <-> 2-Demethylmenaquinone 8 [cytosol]

127. NADH dehydrogenase (demethylmenaquinone-8 & 3 protons) (periplasm) (rxn08974), EC 1.6.5.3
   NADH [cytosol] + 2-Demethylmenaquinone 8 [cytosol] + H+ [extracellularC] -> NAD [cytosol] + 2-Demethylmenaquinol 8 [cytosol]

128. NADH dehydrogenase (demethylmenaquinone-8 & 2.8 protons) (rxn10124), EC 1.6.5.3
   NADH [cytosol] + 3.8 H+ [cytosol] + 2-Demethylmenaquinone 8 [cytosol] -> NAD [cytosol] + 2-Demethylmenaquinol 8 [cytosol] + 2.8 H+ [extracellularC]

129. t_Menaquinone 8
   Menaquinone 8 [boundary] <-> Menaquinone 8 [cytosol]

130. NADH dehydrogenase (menaquinone-8 & 3 protons) (periplasm) (rxn08973), EC 1.6.5.3
   NADH [cytosol] + 4 H+ [cytosol] + Menaquinone 8 [cytosol] -> NAD [cytosol] + Menaquinol 8 [cytosol] + 3 H+ [extracellularC]

131. NADH dehydrogenase (menaquinone-8 & 2 protons) (rxn10123), EC 1.6.5.3
   NADH [cytosol] + 3 H+ [cytosol] + Menaquinone 8 [cytosol] -> NAD [cytosol] + Menaquinol 8 [cytosol] + 2 H+ [extracellularC]

132. t_Ubiquinone-8
   Ubiquinone-8 [boundary] <-> Ubiquinone-8 [cytosol]

133. t_2-Oxobutyrate
   2-Oxobutyrate [boundary] <-> 2-Oxobutyrate [cytosol]

134. t_3MOP
   3MOP [boundary] <-> 3MOP [cytosol]

135. t_ABEE
   ABEE [boundary] <-> ABEE [cytosol]

136. t_Neu5Ac
   Neu5Ac [boundary] <-> Neu5Ac [cytosol]

137. t_Glycerol-3-phosphate
   Glycerol-3-phosphate [boundary] <-> Glycerol-3-phosphate [cytosol]

138. t_H+
   H+ [boundary] <-> H+ [cytosol]

139. t_indol
   indol [boundary] <-> indol [cytosol]

140. t_Nicotinamide ribonucleotide
   Nicotinamide ribonucleotide [boundary] <-> Nicotinamide ribonucleotide [cytosol]

141. t_PAN
   PAN [boundary] <-> PAN [cytosol]

142. t_Pyridoxal phosphate
   Pyridoxal phosphate [boundary] <-> Pyridoxal phosphate [cytosol]

143. t_Zn2+
   Zn2+ [boundary] <-> Zn2+ [cytosol]

144. t_1,2-Diacyl-sn-glycerol dioctadecanoyl
   1,2-Diacyl-sn-glycerol dioctadecanoyl [boundary] <-> 1,2-Diacyl-sn-glycerol dioctadecanoyl [cytosol]

145. t_meso-2,6-Diaminopimelate
   meso-2,6-Diaminopimelate [boundary] <-> meso-2,6-Diaminopimelate [cytosol]

146. t_L-Serine
   L-Serine [boundary] <-> L-Serine [cytosol]

147. t_D-Fructose
   D-Fructose [boundary] <-> D-Fructose [cytosol]

148. t_D-Mannose
   D-Mannose [boundary] <-> D-Mannose [cytosol]

149. t_Cholesterol
   Cholesterol [boundary] <-> Cholesterol [cytosol]

150. t_D-Mannitol
   D-Mannitol [boundary] <-> D-Mannitol [cytosol]

151. t_L-Rhamnose
   L-Rhamnose [boundary] <-> L-Rhamnose [cytosol]

152. t_beta D-Galactose
   beta D-Galactose [boundary] <-> beta D-Galactose [cytosol]

153. t_L-Fucose
   L-Fucose [boundary] <-> L-Fucose [cytosol]

154. t_Arabinan
   Arabinan [boundary] <-> Arabinan [cytosol]

155. t_Starch
   Starch [boundary] <-> Starch [cytosol]

156. t_octanoate
   octanoate [boundary] <-> octanoate [cytosol]

157. t_Melibiose
   Melibiose [boundary] <-> Melibiose [cytosol]

158. t_Amylose
   Amylose [boundary] <-> Amylose [cytosol]

159. t_Raffinose_Melitose
   Melitose [boundary] <-> Melitose [cytosol]

160. t_Isovaleric_acid
   Isovaleric acid [boundary] <-> Isovaleric acid [cytosol]

161. t_H2O2
   H2O2 [boundary] <-> H2O2 [cytosol]

162. t_Nitric_oxide
   NO [boundary] <-> NO [cytosol]

163. NADH dehydrogenase (ubiquinone-8 & 3 protons) (periplasm) (rxn08972), EC 1.6.5.3
   NADH [cytosol] + 4 H+ [cytosol] + Ubiquinone-8 [cytosol] -> NAD [cytosol] + Ubiquinol-8 [cytosol] + 3 H+ [extracellularC]

164. NADH:ubiquinone oxidoreductase (rxn06111), EC 1.6.5.3, 1.6.99.3
   QH2 [cytosol] -> Q [cytosol] + 2 H+ [extracellularC]

165. NADH dehydrogenase (ubiquinone-8 & 4 protons) (rxn13726), EC 1.6.5.3
   NADH [cytosol] + 5 H+ [cytosol] + Ubiquinone-8 [cytosol] -> NAD [cytosol] + Ubiquinol-8 [cytosol] + 4 H+ [extracellularC]

166. NADH dehydrogenase (ubiquinone-8 & 3.5 protons) (rxn10122), EC 1.6.5.3
   NADH [cytosol] + 4.5 H+ [cytosol] + Ubiquinone-8 [cytosol] -> NAD [cytosol] + Ubiquinol-8 [cytosol] + 3.5 H+ [extracellularC]

167. t_Sulfite
   Sulfite [boundary] <-> Sulfite [cytosol]

168. Nitrite Reductase (rxn13734), EC 1.7.2.2
   3 methymenaquinol 7 [cytosol] + 2 H+ [extracellular] + Nitrite [extracellular] -> 3 methylmenaquinone 7 [cytosol] + NH3 [extracellular] + 2 H2O [extracellular]

169. NADH dehydrogenase (methylmenaquinone-7 & 4 protons) (rxn13729), EC 1.6.5.3
   NADH [cytosol] + 5 H+ [cytosol] + methylmenaquinone 7 [cytosol] -> NAD [cytosol] + methymenaquinol 7 [cytosol] + 4 H+ [extracellularC]